Clusters of the STRING functional association network
Organism: Trifolium pratense
Each line gives the genes, then the name.

L195_g059251, L195_g059723, L195_g054463, L195_g054476, L195_g055363, L195_g031706, L195_g040033, L195_g043029, L195_g043723, L195_g044359, L195_g045136, L195_g046590, L195_g015246, L195_g019885, L195_g021442, L195_g024137, L195_g024346, L195_g024377, L195_g025317, L195_g026207, L195_g006040, L195_g008755, L195_g012554 -> Mixed, incl. Protein ROH1-like, and Zinc finger, ZZ-type superfamily
L195_g059251, L195_g059723, L195_g055363, L195_g031706, L195_g045136, L195_g046590, L195_g019885, L195_g021442, L195_g024346, L195_g024377, L195_g025317, L195_g026207, L195_g008755, L195_g012554 -> Mixed, incl. Protein ROH1-like, and Protein of unknown function DUF3339
L195_g059723, L195_g055363, L195_g046590, L195_g019885, L195_g026207, L195_g008755, L195_g012554 -> Mixed, incl. Protein of unknown function DUF3339, and Protein kinase C-like, phorbol ester/diacylglycerol-binding domain
L195_g059251, L195_g031706, L195_g021442, L195_g024346, L195_g024377 -> Mixed, incl. Protein ROH1-like, and Regulation of double-strand break repair via homologous recombination
L195_g054463, L195_g054476, L195_g040033, L195_g043723, L195_g024137, L195_g006040 -> Mixed, incl. Intron homing, and Protein ROH1-like
L195_g035757, L195_g040225, L195_g041355, L195_g042137, L195_g043560, L195_g013638 -> Mixed, incl. RAB6-interacting golgin, and Ca2+-ATPase N terminal autoinhibitory domain
L195_g059037, L195_g026991, L195_g027953, L195_g040214, L195_g034487, L195_g004879 -> Mixed, incl. AAA-type ATPase, N-terminal domain, and F-box-like
L195_g049590, L195_g058197, L195_g052086, L195_g052320, L195_g052945, L195_g027800, L195_g028974, L195_g031666, L195_g031908, L195_g032901, L195_g035627, L195_g036151, L195_g038917, L195_g040367, L195_g041579, L195_g042353, L195_g043913, L195_g045098, L195_g001965, L195_g003213, L195_g006452, L195_g010202, L195_g013517, L195_g013957, L195_g014296, L195_g014545 -> Mixed, incl. Plant protein of unknown function, and Heavy metal-associated isoprenylated plant protein 4/7/8/17/18/19
L195_g049590, L195_g027800, L195_g031666, L195_g032901, L195_g036151, L195_g038917, L195_g040367, L195_g041579, L195_g042353, L195_g043913, L195_g045098, L195_g001965, L195_g010202, L195_g013517, L195_g013957, L195_g014296, L195_g014545 -> Mostly uncharacterized, incl. Heavy metal-associated isoprenylated plant protein 4/7/8/17/18/19, and Transmembrane protein At5g59350-like
L195_g049590, L195_g027800, L195_g031666, L195_g038917, L195_g042353, L195_g043913, L195_g001965, L195_g010202, L195_g013517, L195_g013957, L195_g014545 -> Mostly uncharacterized, incl. Transmembrane protein At5g59350-like, and Heavy metal-associated isoprenylated plant protein 4/7/8/17/18/19
L195_g049590, L195_g038917, L195_g001965, L195_g010202, L195_g013957 -> Mixed, incl. EGF-like calcium-binding domain, and Chloroplast accumulation movement
L195_g032901, L195_g036151, L195_g040367, L195_g041579, L195_g045098, L195_g014296 -> Mixed, incl. Xylanase inhibitor I-like, and Heavy metal-associated isoprenylated plant protein 4/7/8/17/18/19
L195_g052086, L195_g028974, L195_g031908, L195_g035627, L195_g003213, L195_g006452 -> Mixed, incl. Protein ROH1-like, and Methyl-CpG-binding domain-containing protein 8
L195_g048428, L195_g048482, L195_g048534, L195_g049199, L195_g058592, L195_g050363, L195_g059740, L195_g053020, L195_g054744, L195_g042559, L195_g027460, L195_g030790, L195_g040954, L195_g042873, L195_g044001, L195_g045705, L195_g046435, L195_g020127, L195_g022751, L195_g023952, L195_g026107, BES1, L195_g003692, L195_g006089, L195_g007897, L195_g011764, L195_g014624 -> Mostly uncharacterized, incl. IRK-interacting protein-like, and Tubulin-specific chaperone E
L195_g048428, L195_g048482, L195_g048534, L195_g050363, L195_g059740, L195_g053020, L195_g054744, L195_g042559, L195_g027460, L195_g040954, L195_g042873, L195_g044001, L195_g045705, L195_g020127, L195_g022751, L195_g026107, BES1, L195_g003692, L195_g006089, L195_g007897, L195_g011764, L195_g014624 -> Mostly uncharacterized, incl. IRK-interacting protein-like, and At1g76070-like
L195_g048482, L195_g048534, L195_g050363, L195_g053020, L195_g042559, L195_g040954, L195_g042873, L195_g044001, L195_g020127, L195_g026107, BES1, L195_g003692, L195_g007897, L195_g011764 -> Mostly uncharacterized, incl. IRK-interacting protein-like, and At1g76070-like
L195_g050363, L195_g053020, L195_g042559, L195_g040954, L195_g026107, L195_g003692, L195_g011764 -> Mixed, incl. Ino80 complex, and Plant protein of unknown function
L195_g048428, L195_g059740, L195_g045705, L195_g006089, L195_g014624 -> Mixed, incl. FBD, and Wall-associated receptor kinase C-terminal
L195_g049199, L195_g058592, L195_g030790, L195_g046435, L195_g023952 -> Mixed, incl. Tubulin-specific chaperone E, and Plant defense
L195_g049286, L195_g049650, L195_g049742, L195_g050556, L195_g060108, L195_g060146, L195_g054139, L195_g057504, L195_g030831, L195_g031324, L195_g031545, L195_g032560, L195_g033380, L195_g033693, L195_g034714, L195_g036114, L195_g036745, L195_g038954, L195_g039050, L195_g039319, L195_g039911, L195_g040962, L195_g043091, L195_g043413, L195_g044855, L195_g045983, L195_g046023, L195_g015992, L195_g017525, L195_g018469, L195_g018522, L195_g018688, L195_g018988, L195_g020291, L195_g020853, L195_g021207, L195_g021366, L195_g023691, L195_g023759, L195_g024018, L195_g026180, L195_g001311, L195_g001549, L195_g002293, L195_g002807, L195_g002861, L195_g004926, L195_g005717, L195_g006252, L195_g007335, L195_g007411, L195_g009728, L195_g009832, L195_g012317, L195_g012561, L195_g013705, L195_g013927 -> Mostly uncharacterized, incl. Protein BPS1, chloroplastic, and Leucine Rich Repeat
L195_g049286, L195_g049650, L195_g049742, L195_g060146, L195_g054139, L195_g057504, L195_g030831, L195_g031324, L195_g031545, L195_g033380, L195_g033693, L195_g034714, L195_g036114, L195_g036745, L195_g038954, L195_g039050, L195_g039319, L195_g039911, L195_g040962, L195_g044855, L195_g046023, L195_g015992, L195_g017525, L195_g018469, L195_g018522, L195_g018688, L195_g018988, L195_g020291, L195_g020853, L195_g021207, L195_g021366, L195_g023691, L195_g023759, L195_g024018, L195_g026180, L195_g001311, L195_g001549, L195_g002807, L195_g004926, L195_g005717, L195_g006252, L195_g007335, L195_g007411, L195_g009728, L195_g009832, L195_g012317, L195_g013705, L195_g013927 -> Mostly uncharacterized, incl. Protein BPS1, chloroplastic, and Regulation of nucleus size
L195_g049286, L195_g049650, L195_g049742, L195_g060146, L195_g054139, L195_g057504, L195_g030831, L195_g031324, L195_g031545, L195_g033380, L195_g034714, L195_g036114, L195_g036745, L195_g038954, L195_g039050, L195_g039319, L195_g039911, L195_g040962, L195_g044855, L195_g046023, L195_g015992, L195_g017525, L195_g018469, L195_g018522, L195_g018688, L195_g018988, L195_g020291, L195_g020853, L195_g024018, L195_g002807, L195_g004926, L195_g005717, L195_g007411, L195_g009728, L195_g013705, L195_g013927 -> Mostly uncharacterized, incl. Protein BPS1, chloroplastic, and Protein OCTOPUS-like
L195_g049286, L195_g049650, L195_g060146, L195_g057504, L195_g031545, L195_g033380, L195_g036114, L195_g039050, L195_g039911, L195_g040962, L195_g046023, L195_g015992, L195_g017525, L195_g018688, L195_g020853, L195_g024018, L195_g002807, L195_g009728, L195_g013927 -> Mixed, incl. Protein BPS1, chloroplastic, and Regulation of nucleus size
L195_g031545, L195_g033380, L195_g036114, L195_g039050, L195_g039911, L195_g040962, L195_g046023, L195_g015992, L195_g017525, L195_g018688, L195_g020853, L195_g024018, L195_g002807, L195_g013927 -> Mixed, incl. Regulation of nucleus size, and Protein BPS1, chloroplastic
L195_g031545, L195_g040962, L195_g018688, L195_g002807, L195_g013927 -> Mixed, incl. Regulation of nucleus size, and Box C/D snoRNP assembly
L195_g033380, L195_g036114, L195_g039050, L195_g039911, L195_g017525, L195_g024018 -> Mixed, incl. Protein BIG GRAIN 1-like, and Membrane-associated kinase regulator 2/5
L195_g049286, L195_g049650, L195_g060146, L195_g057504, L195_g009728 -> Mixed, incl. Protein BPS1, chloroplastic, and Plant protein of unknown function
L195_g051015, L195_g033835, L195_g046101, L195_g014558, L195_g011985, L195_g014838 -> asparagine-tRNA ligase activity, and Amidase
L195_g054139, L195_g030831, L195_g031324, L195_g034714, L195_g036745, L195_g038954, L195_g044855, L195_g018469, L195_g018522, L195_g018988, L195_g020291, L195_g005717, L195_g013705 -> Mixed, incl. GET complex, and Protein OCTOPUS-like
L195_g034714, L195_g036745, L195_g038954, L195_g020291, L195_g013705 -> Mixed, incl. Protein OCTOPUS-like, and GET complex
L195_g054139, L195_g031324, L195_g044855, L195_g018469, L195_g018522, L195_g018988 -> Mixed, incl. GET complex, and Wall-associated receptor kinase galacturonan-binding
L195_g033693, L195_g021207, L195_g021366, L195_g023691, L195_g023759, L195_g001311, L195_g001549, L195_g007335, L195_g009832, L195_g012317 -> Mixed, incl. AP-4 complex accessory subunit Tepsin, and Regulation of nucleus size
L195_g033693, L195_g023691, L195_g001311, L195_g001549, L195_g012317 -> Mixed, incl. AP-4 complex accessory subunit Tepsin, and Regulation of nucleus size
L195_g043091, L195_g043413, L195_g002293, L195_g002861, L195_g012561 -> Leucine Rich Repeat, and Wall-associated receptor kinase C-terminal
L195_g049009, L195_g050159, L195_g056521, L195_g056934, convicilin-3, L195_g029918, L195_g030087, L195_g031565, L195_g031672, L195_g031961, L195_g032070, L195_g031323, L195_g034945, L195_g035593, L195_g036978, L195_g039391, L195_g039390, L195_g040890, L195_g041830, L195_g043059, L195_g043957, L195_g044034, L195_g044157, L195_g044623, L195_g045253, L195_g047016, L195_g047081, L195_g047139, L195_g047184, L195_g047854, L195_g018442, L195_g019762, L195_g019898, L195_g020645, L195_g023803, L195_g024097, L195_g025162, L195_g026761, L195_g000516, L195_g001000, L195_g002906, L195_g003171, L195_g005125, L195_g005447, L195_g006215, L195_g006373, L195_g009886, L195_g011498, L195_g011584, L195_g014325 -> Mostly uncharacterized, incl. Plant specific eukaryotic initiation factor 4B, and C1 domain
L195_g050159, L195_g056521, L195_g056934, convicilin-3, L195_g030087, L195_g031565, L195_g036978, L195_g039391, L195_g039390, L195_g040890, L195_g041830, L195_g043059, L195_g044034, L195_g044157, L195_g044623, L195_g045253, L195_g047081, L195_g047139, L195_g047184, L195_g018442, L195_g019762, L195_g019898, L195_g020645, L195_g023803, L195_g024097, L195_g025162, L195_g026761, L195_g000516, L195_g002906, L195_g003171, L195_g005447, L195_g006215, L195_g006373, L195_g009886, L195_g011584, L195_g014325 -> Mostly uncharacterized, incl. C1 domain, and Myosin-binding protein
L195_g050159, L195_g056934, convicilin-3, L195_g031565, L195_g036978, L195_g039391, L195_g041830, L195_g043059, L195_g044034, L195_g044623, L195_g045253, L195_g047139, L195_g019898, L195_g020645, L195_g023803, L195_g024097, L195_g025162, L195_g026761, L195_g002906, L195_g003171, L195_g005447, L195_g006215, L195_g006373, L195_g011584 -> Mostly uncharacterized, incl. C1 domain, and Rho termination factor, N-terminal
L195_g050159, L195_g056934, L195_g031565, L195_g036978, L195_g039391, L195_g041830, L195_g043059, L195_g044034, L195_g045253, L195_g047139, L195_g020645, L195_g024097, L195_g025162, L195_g026761, L195_g002906, L195_g003171, L195_g005447, L195_g006215 -> Mostly uncharacterized, incl. Rho termination factor, N-terminal, and C1 domain
L195_g050159, L195_g031565, L195_g036978, L195_g039391, L195_g043059, L195_g044034, L195_g047139, L195_g020645, L195_g026761, L195_g002906, L195_g003171, L195_g005447 -> Mostly uncharacterized, incl. Rho termination factor, N-terminal, and C1 domain
L195_g050159, L195_g039391, L195_g044034, L195_g026761, L195_g005447 -> Mixed, incl. Rho termination factor, N-terminal, and Myosin-binding protein
